Organism: Oxalicibacterium faecigallinarum. Proteins placed by automatic annotation (unreviewed entries).

Sub-pathway: N(2)-acetyl-L-ornithine from L-glutamate
Step 1 of 4: amino-acid N-acetyltransferase (EC 2.3.1.1). Genes: argA (GCM10008066_01610, A0A8J3ALN1)
  L-glutamate + acetyl-CoA = N-acetyl-L-glutamate + CoA + H(+) [RHEA:24292]
Step 1 of 4: amino-acid N-acetyltransferase (EC 2.3.1.1); glutamate N-acetyltransferase (EC 2.3.1.35). Genes: argJ (GCM10008066_22660, A0A8J3F400)
  L-glutamate + acetyl-CoA = N-acetyl-L-glutamate + CoA + H(+) [RHEA:24292]
  N(2)-acetyl-L-ornithine + L-glutamate = N-acetyl-L-glutamate + L-ornithine [RHEA:15349]
Step 2 of 4: acetylglutamate kinase (EC 2.7.2.8). Genes: argB (GCM10008066_20760, A0A8J3F6R9)
  N-acetyl-L-glutamate + ATP = N-acetyl-L-glutamyl 5-phosphate + ADP [RHEA:14629]
Step 3 of 4: N-acetyl-gamma-glutamyl-phosphate reductase (EC 1.2.1.38). Genes: argC (GCM10008066_27570, A0A8J3ARS8)
  N-acetyl-L-glutamate 5-semialdehyde + phosphate + NADP(+) = N-acetyl-L-glutamyl 5-phosphate + NADPH + H(+) [RHEA:21588]
Step 4 of 4: acetylornithine transaminase (EC 2.6.1.11). Genes: argD (GCM10008066_24860, A0A8J3AZI5)
  N(2)-acetyl-L-ornithine + 2-oxoglutarate = N-acetyl-L-glutamate 5-semialdehyde + L-glutamate [RHEA:18049]

Sub-pathway: carbamoyl phosphate from bicarbonate
Step 1 of 1: carbamoyl-phosphate synthase (glutamine-hydrolyzing) (EC 6.3.5.5). Genes: carA (GCM10008066_01810, A0A8J3ATT5)
  hydrogencarbonate + L-glutamine + 2 ATP + H2O = carbamoyl phosphate + L-glutamate + 2 ADP + phosphate + 2 H(+) [RHEA:18633]
  L-glutamine + H2O = L-glutamate + NH4(+) [RHEA:15889]
Step 1 of 1: carbamoyl-phosphate synthase (glutamine-hydrolyzing) (EC 6.3.5.5); carbamoyl-phosphate synthase (ammonia) (EC 6.3.4.16). Genes: carB (GCM10008066_01820, A0A8J3EYH2)
  hydrogencarbonate + L-glutamine + 2 ATP + H2O = carbamoyl phosphate + L-glutamate + 2 ADP + phosphate + 2 H(+) [RHEA:18633]
  hydrogencarbonate + NH4(+) + 2 ATP = carbamoyl phosphate + 2 ADP + phosphate + 2 H(+) [RHEA:18029]

Sub-pathway: L-arginine from L-ornithine and carbamoyl phosphate
Step 1 of 3: ornithine carbamoyltransferase (EC 2.1.3.3). Genes: argF (GCM10008066_26440, A0A8J3F492)
  carbamoyl phosphate + L-ornithine = L-citrulline + phosphate + H(+) [RHEA:19513]
Step 2 of 3: argininosuccinate synthase (EC 6.3.4.5). Genes: argG (GCM10008066_26430, A0A8J3B078)
  L-citrulline + L-aspartate + ATP = 2-(N(omega)-L-arginino)succinate + AMP + diphosphate + H(+) [RHEA:10932]
Step 3 of 3: argininosuccinate lyase (EC 4.3.2.1). Genes: argH (GCM10008066_01090, A0A8J3ANC2)
  2-(N(omega)-L-arginino)succinate = fumarate + L-arginine [RHEA:24020]

Pathway: L-arginine biosynthesis (amino-acid biosynthesis) in Oxalicibacterium faecigallinarum.
